Cyanoamino acid metabolism - Thermocaproicibacter melissae
KEGG pathway tmel00460
Organism: Thermocaproicibacter melissae (Prokaryotes > Bacteria > Clostridia > Thermocaproicibacter)
Projected from a reference pathway through KEGG orthologs, so not all of it need apply to this organism.
Class: Metabolism > Metabolism of other amino acids

Reactions
* Dhurrin => (S)-4-Hydroxymandelonitrile. Dhurrin + H2O <=> (S)-4-Hydroxymandelonitrile + beta-D-Glucose (R10035, EC 3.2.1.21). Catalysed by beta-glucosidase: NOG13_01820, NOG13_05185, NOG13_06340, NOG13_08400.
* Glycine <=> L-Serine. 5,10-Methylenetetrahydrofolate + Glycine + H2O <=> Tetrahydrofolate + L-Serine (R00945, EC 2.1.2.1). Catalysed by glycine hydroxymethyltransferase: NOG13_02445.
* Prunasin => Mandelonitrile. Prunasin + H2O <=> Mandelonitrile + D-Glucose (R02558, EC 3.2.1.21). Catalysed by beta-glucosidase: NOG13_01820, NOG13_05185, NOG13_06340, NOG13_08400.
* Amygdalin => Prunasin. Prunasin + D-Glucose <=> Amygdalin + H2O (R02985, EC 3.2.1.21). Catalysed by beta-glucosidase: NOG13_01820, NOG13_05185, NOG13_06340, NOG13_08400.
* Lotaustralin => (2R)-2-Hydroxy-2-methylbutanenitrile. Lotaustralin + H2O <=> (2R)-2-Hydroxy-2-methylbutanenitrile + beta-D-Glucose (R10039, EC 3.2.1.21). Catalysed by beta-glucosidase: NOG13_01820, NOG13_05185, NOG13_06340, NOG13_08400.
* Linamarin => Acetone cyanohydrin. Linamarin + H2O <=> Acetone cyanohydrin + beta-D-Glucose (R10040, EC 3.2.1.21). Catalysed by beta-glucosidase: NOG13_01820, NOG13_05185, NOG13_06340, NOG13_08400.

Compounds on the reference map, across all species
Ammonia; Glycine; L-Aspartate; L-Serine; L-Phenylalanine; L-Tyrosine; L-Cysteine; L-Asparagine; L-Valine; Glutamate; L-Isoleucine; Formamide; Mandelonitrile; Prunasin; Hydrogen cyanide; Alanine; Linamarin; 3-Cyano-L-alanine; Acetone cyanohydrin; N-Hydroxy-L-tyrosine; (E)-2-Methylpropanal oxime; (S)-4-Hydroxymandelonitrile; (E)-4-Hydroxyphenylacetaldoxime; Dhurrin; 3-Aminopropiononitrile; gamma-Glutamyl-beta-cyanoalanine; alpha-Aminopropiononitrile; gamma-Amino-gamma-cyanobutanoate; gamma-Glutamyl-beta-aminopropiononitrile; Amygdalin; Lotaustralin; N,N-Dihydroxy-L-tyrosine; Phenylacetonitrile; (Z)-Phenylacetaldehyde oxime; (2R)-2-Hydroxy-2-methylbutanenitrile; (E)-2-Methylbutanal oxime; N-Hydroxy-L-phenylalanine; (E)-Phenylacetaldoxime; N,N-Dihydroxy-L-phenylalanine; N-Hydroxy-L-isoleucine; N,N-Dihydroxy-L-isoleucine; (Z)-2-Methylbutanal oxime; N-Hydroxy-L-valine; N,N-Dihydroxy-L-valine; (Z)-2-Methylpropanal oxime

Related pathways
* Alanine, aspartate and glutamate metabolism; Glycine, serine and threonine metabolism; Cysteine and methionine metabolism; Valine, leucine and isoleucine biosynthesis; Tyrosine metabolism; Phenylalanine metabolism; Selenocompound metabolism; D-Amino acid metabolism; Nitrogen metabolism
